D-ribose degradation in Parastrongyloides trichosuri

Class: Carbohydrate metabolism. Proteins placed by automatic annotation (unreviewed entries).

Sub-pathway: D-ribose 5-phosphate from beta-D-ribopyranose
Step 2 of 2: ribokinase (EC 2.7.1.15). Genes: A0A0N4ZBJ4, A0A0N4ZBJ5
  D-ribose + ATP = D-ribose 5-phosphate + ADP + H(+) [RHEA:13697]
